Ribosome - Lactobacillus amylolyticus
KEGG pathway lamy03010
Organism: Lactobacillus amylolyticus (Prokaryotes > Bacteria > Bacilli > Lactobacillus)
Projected from a reference pathway through KEGG orthologs, so not all of it need apply to this organism.
Class: Genetic Information Processing > Translation

Genes:
* B1745_03700: 30S ribosomal protein S1 [K02945]
* B1745_02910: 30S ribosomal protein S2 [K02967]
* B1745_01335: 30S ribosomal protein S3 [K02982]
* B1745_04185: 30S ribosomal protein S4 [K02986]
* B1745_01390: 30S ribosomal protein S5 [K02988]
* B1745_00045: 30S ribosomal protein S6 [K02990]
* B1745_01290: 30S ribosomal protein S7 [K02992]
* B1745_01375: 30S ribosomal protein S8 [K02994]
* B1745_01470: 30S ribosomal protein S9 [K02996]
* B1745_01300: 30S ribosomal protein S10 [K02946]
* B1745_01430: 30S ribosomal protein S11 [K02948]
* B1745_01285: 30S ribosomal protein S12 [K02950]
* B1745_01425: 30S ribosomal protein S13 [K02952]
* rpsN (B1745_01370): 30S ribosomal protein S14 [K02954]
* B1745_03910: 30S ribosomal protein S15 [K02956]
* B1745_02795: 30S ribosomal protein S16 [K02959]
* B1745_01350: 30S ribosomal protein S17 [K02961]
* B1745_00055: 30S ribosomal protein S18 [K02963]
* B1745_01325: 30S ribosomal protein S19 [K02965]
* B1745_03915: 30S ribosomal protein S20 [K02968]
* B1745_03280: 30S ribosomal protein S21 [K02970]
* B1745_01590: 50S ribosomal protein L1 [K02863]
* B1745_01320: 50S ribosomal protein L2 [K02886]
* B1745_01305: 50S ribosomal protein L3 [K02906]
* B1745_01310: 50S ribosomal protein L4 [K02926]
* B1745_01365: 50S ribosomal protein L5 [K02931]
* B1745_01380: 50S ribosomal protein L6 [K02933]
* B1745_01630: 50S ribosomal protein L7/L12 [K02935]
* B1745_00065: 50S ribosomal protein L9 [K02939]
* B1745_01625: 50S ribosomal protein L10 [K02864]
* B1745_01585: 50S ribosomal protein L11 [K02867]
* B1745_01465: 50S ribosomal protein L13 [K02871]
* B1745_01355: 50S ribosomal protein L14 [K02874]
* B1745_01400: 50S ribosomal protein L15 [K02876]
* B1745_01340: 50S ribosomal protein L16 [K02878]
* B1745_01440: 50S ribosomal protein L17 [K02879]
* B1745_01385: 50S ribosomal protein L18 [K02881]
* B1745_02810: 50S ribosomal protein L19 [K02884]
* B1745_02300: 50S ribosomal protein L20 [K02887]
* B1745_02590: 50S ribosomal protein L21 [K02888]
* B1745_01330: 50S ribosomal protein L22 [K02890]
* B1745_01315: 50S ribosomal protein L23 [K02892]
* B1745_01360: 50S ribosomal protein L24 [K02895]
* B1745_02595: 50S ribosomal protein L27 [K02899]
* B1745_02710: 50S ribosomal protein L28 [K02902]
* B1745_01345: 50S ribosomal protein L29 [K02904]
* B1745_01395: 50S ribosomal protein L30 [K02907]
* B1745_01160: 50S ribosomal protein L31 [K02909]
* B1745_03775: 50S ribosomal protein L32 [K02911]
* B1745_01570: 50S ribosomal protein L33 [K02913]
* B1745_02405: 50S ribosomal protein L33 [K02913]
* B1745_00010: 50S ribosomal protein L34 [K02914]
* B1745_02295: 50S ribosomal protein L35 [K02916]
* B1745_01420: 50S ribosomal protein L36 [K02919]
* B1745_00345: 16S ribosomal RNA [K01977]
* B1745_00375: 16S ribosomal RNA [K01977]
* B1745_05950: 16S ribosomal RNA [K01977]
* B1745_01950: 16S ribosomal RNA [K01977]
* B1745_05755: 16S ribosomal RNA [K01977]
* B1745_00405: 16S ribosomal RNA [K01977]
* B1745_00360: 23S ribosomal RNA [K01980]
* B1745_00420: 23S ribosomal RNA [K01980]
* B1745_05750: 23S ribosomal RNA [K01980]
* B1745_01955: 23S ribosomal RNA [K01980]
* B1745_05945: 23S ribosomal RNA [K01980]
* B1745_00390: 23S ribosomal RNA [K01980]
* rrf (B1745_00365): 5S ribosomal RNA [K01985]
* rrf (B1745_05940): 5S ribosomal RNA [K01985]
* rrf (B1745_05745): 5S ribosomal RNA [K01985]
* rrf (B1745_01960): 5S ribosomal RNA [K01985]
* rrf (B1745_00395): 5S ribosomal RNA [K01985]
* rrf (B1745_00425): 5S ribosomal RNA [K01985]
